One subsystem of AGORA2 Enterococcus phoeniculicola ATCC BAA 412, a genome-scale metabolic model of Enterococcus phoeniculicola ATCC BAA 412, version 2.01: 10 reactions and 17 genes.

reaction | equation | compartment | EC | gene rule | PMID
tRNA uracil 4-sulfurtransferase | Adenylyl-[ThiS protein] + S-sulfanylcysteine-[IscS protein] + NADPH ⇌ AMP + HS-[IscS protein] + NADP+ + Thiocarboxy-[ThiS protein] | cytosol | - | 1158610.4.2888_15.peg | -
thiazole phosphate synthesis | ATP + L-cysteine + 1-deoxy-D-xylulose 5-phosphate + L-tyrosine → 4-Hydroxy-benzyl alcohol + 4-Methyl-5-(2-phosphoethyl)-thiazole + L-alanine + AMP + CO2 + H2O + H+ + Diphosphate | cytosol | - | unknown gene and (g.30366.CDS.273 or g.30366.CDS.2615) and unknown genes | -
thiamine-phosphate diphosphorylase | 2-Methyl-4-amino-5-hydroxymethylpyrimidine diphosphate + 4-Methyl-5-(2-phosphoethyl)-thiazole + H+ → Diphosphate + Thiamin monophosphate | cytosol | 2.5.1.3 | 1158610.3.peg.1679 | -
thiamine-phosphate kinase | ATP + Thiamin monophosphate → ADP + Thiamine diphosphate | cytosol | 2.7.4.16 | g.30366.CDS.226 | -
Thiamine-phosphate diphosphorylase | 2-Methyl-4-amino-5-hydroxymethylpyrimidine diphosphate + 4-Methyl-5-[2-(phosphonooxy)ethyl]-1,3-thiazole-2-carboxylate + 2 H+ ⇌ CO2 + Diphosphate + Thiamin monophosphate | cytosol | - | 1158610.4.2782_5.peg | -
Thiamin Pyrophosphokinase (Ec 2.7.6.2) | ATP + Thiamin → AMP + H+ + Thiamine diphosphate | cytosol | 2.7.6.2 | g.30366.CDS.3065 | -
thiaminase | H2O + Thiamin → 4-Amino-5-hydroxymethyl-2-methylpyrimidine + 4-Methyl-5-(2-hydroxyethyl)-thiazole + H+ | cytosol | 3.5.99.2 | g.30366.CDS.2488 or (g.30366.CDS.2218 or g.30366.CDS.444) | -
hydroxymethylpyrimidine kinase (ATP) | 4-Amino-5-hydroxymethyl-2-methylpyrimidine + ATP → 4-Amino-2-methyl-5-phosphomethylpyrimidine + ADP + H+ | cytosol | 2.7.1.49 | 1158610.3.peg.1678 or 1158610.3.peg.1846 or 1158610.3.peg.669 | -
phosphomethylpyrimidine kinase | 4-Amino-2-methyl-5-phosphomethylpyrimidine + ATP → 2-Methyl-4-amino-5-hydroxymethylpyrimidine diphosphate + ADP | cytosol | 2.7.4.7 | 1158610.4.1731_18.peg or 1158610.4.2781_18.peg or 1158610.4.3284_18.peg | -
hydroxyethylthiazole kinase | 4-Methyl-5-(2-hydroxyethyl)-thiazole + ATP → 4-Methyl-5-(2-phosphoethyl)-thiazole + ADP + H+ | cytosol | 2.7.1.50 | g.30366.CDS.2268 | -

Genes: g.30366.CDS.2268, 1158610.3.peg.1678, 1158610.3.peg.1846, 1158610.3.peg.669, 1158610.4.1731_18.peg, 1158610.4.2781_18.peg, 1158610.4.3284_18.peg, 1158610.4.2888_15.peg, g.30366.CDS.273, g.30366.CDS.2615, g.30366.CDS.3065, g.30366.CDS.2488, g.30366.CDS.2218, g.30366.CDS.444, g.30366.CDS.226, 1158610.3.peg.1679, 1158610.4.2782_5.peg

Subsystem: Thiamine metabolism